Mycobacterium avium subsp. hominissuis BA705
============================================

Carbohydrate-active enzymes of this genome, by CAZy family (locus or protein name [GenBank protein]).
Taxonomy ID: 439334
Lineage: cellular organisms; Bacteria; Bacillati; Actinomycetota; Actinomycetes; Mycobacteriales; Mycobacteriaceae; Mycobacterium; Mycobacterium avium complex (MAC); Mycobacterium avium
Glycoside Hydrolases (GH) in 42 proteins; GlycosylTransferases (GT) in 59 proteins; Carbohydrate Esterases (CE) in 19 proteins; Carbohydrate-Binding Modules (CBM) in 5 proteins

GH3
  BA705_45960 (LpqI) [BFW12003.1]
  BA705_46650 [BFW12072.1]
GH5
  BA705_30950 [BFW10502.1]
  BA705_02730 [BFW07680.1]
GH6
  BA705_02650 [BFW07672.1]
GH13
  BA705_14330 (GlgE) [BFW08840.1]
  BA705_21900 (TreY) [BFW09597.1]
  BA705_26110 [BFW10018.1]
  BA705_47710 (TreS) [BFW12178.1]
  BA705_15850 [BFW08992.1]
GH15
  BA705_16620 [BFW09069.1]
  BA705_23010 [BFW09708.1]
GH16
  BA705_26790 [BFW10086.1]
  BA705_45210 [BFW11928.1]
GH38
  BA705_41860 [BFW11593.1]
GH57
  BA705_34930 [BFW10900.1]
GH65
  BA705_39930 [BFW11400.1]
GH76
  BA705_44630 [BFW11870.1]
GH77
  BA705_25180 (MalQ) [BFW09925.1]
GH92
  BA705_42310 [BFW11638.1]
GH172
  BA705_03030 [BFW07710.1]
GH176
  BA705_08720 [BFW08279.1]
GH178
  BA705_26830 [BFW10090.1]
GH183
  BA705_02710 [BFW07678.1]
  BA705_08830 [BFW08290.1]
  BA705_03340 [BFW07741.1]
GHnc
  BA705_15430 [BFW08950.1]
  BA705_05840 [BFW07991.1]
  BA705_10960 [BFW08503.1]
  BA705_08410 [BFW08248.1]
  BA705_26310 (RpfC) [BFW10038.1]
  BA705_12980 [BFW08705.1]
  BA705_10810 (RpfB) [BFW08488.1]
  BA705_16040 (fragment) [BFW09011.1]
  BA705_34370 (fragment) [BFW10844.1]
  BA705_26860 [BFW10093.1]
  BA705_51170 (fragment) [BFW12524.1]
  BA705_48670 [BFW12274.1]
GT1
  BA705_21320 (fragment) [BFW09539.1]
  BA705_26930 [BFW10100.1]
  BA705_36070 [BFW11014.1]
  BA705_10660 (fragment) [BFW08473.1]
  BA705_21310 [BFW09538.1]
  BA705_32940 [BFW10701.1]
  BA705_21360 [BFW09543.1]
  BA705_10650 (PssD) (fragment) [BFW08472.1]
  BA705_32640 [BFW10671.1]
  BA705_21400 (fragment) [BFW09547.1]
GT2
  BA705_36940 [BFW11101.1]
  BA705_36970 [BFW11104.1]
  BA705_21460 [BFW09553.1]
  BA705_21390 [BFW09546.1]
  BA705_04240 [BFW07831.1]
  BA705_29160 [BFW10323.1]
  BA705_41510 (MftF) [BFW11558.1]
  BA705_42820 [BFW11689.1]
  BA705_38460 (WbbL) [BFW11253.1]
  BA705_21510 (fragment) [BFW09558.1]
  BA705_02260 (Glft1) [BFW07633.1]
  BA705_01990 (Glft2) [BFW07606.1]
GT4
  BA705_36930 [BFW11100.1]
  BA705_30510 (PimB) [BFW10458.1]
  BA705_10680 [BFW08475.1]
  BA705_26850 [BFW10092.1]
  BA705_18430 [BFW09250.1]
  BA705_42630 (MgtA) [BFW11670.1]
  BA705_43410 (MshA) [BFW11748.1]
  BA705_08710 [BFW08278.1]
  BA705_36760 [BFW11083.1]
  BA705_12850 (GlgA) [BFW08692.1]
  BA705_34940 [BFW10901.1]
  BA705_10600 [BFW08467.1]
  BA705_19130 (PimA) (fragment) [BFW09320.1]
  BA705_46220 [BFW12029.1]
GT9
  BA705_36980 [BFW11105.1]
  BA705_37020 [BFW11109.1]
GT20
  BA705_05690 (OtsA) [BFW07976.1]
GT28
  BA705_30220 (MurG) [BFW10429.1]
GT35
  BA705_14340 [BFW08841.1]
GT39
  BA705_10490 [BFW08456.1]
GT51
  BA705_00690 (Pona1) [BFW07476.1]
  BA705_03830 (Pona2) [BFW07790.1]
GT53
  BA705_02180 (EmbC) [BFW07625.1]
  BA705_09330 [BFW08340.1]
  BA705_02140 (EmbA) [BFW07621.1]
  BA705_02130 (EmbB) [BFW07620.1]
GT81
  BA705_12820 [BFW08689.1]
GT83
  BA705_45200 [BFW11927.1]
  BA705_22580 [BFW09665.1]
GT85
  BA705_02190 [BFW07626.1]
GT87
  BA705_30440 (fragment) [BFW10451.1]
  BA705_12260 [BFW08633.1]
GT89
  BA705_02020 (AftB) [BFW07609.1]
GT119
  BA705_00220 (RodA) [BFW07429.1]
  BA705_30230 (FtsW) [BFW10430.1]
GTnc
  BA705_36920 [BFW11099.1]
  BA705_10670 [BFW08474.1]
CE1
  BA705_47680 (Ag85C) [BFW12175.1]
  BA705_02030 (Ag85A) [BFW07610.1]
  BA705_02040 [BFW07611.1]
  BA705_26330 (Ag85B) [BFW10040.1]
  BA705_09000 (fragment) [BFW08307.1]
CE4
  BA705_11510 [BFW08558.1]
CE5
  BA705_03080 [BFW07715.1]
  BA705_40380 (Cut4) [BFW11445.1]
  BA705_26990 (Cfp21_2) [BFW10106.1]
  BA705_48040 [BFW12211.1]
  BA705_40370 [BFW11444.1]
  BA705_15720 (Cfp21_1) [BFW08979.1]
  BA705_38980 [BFW11305.1]
  BA705_24930 (Cut1) [BFW09900.1]
  BA705_26810 [BFW10088.1]
  BA705_31440 [BFW10551.1]
CE9
  BA705_39510 (NagA) [BFW11358.1]
CE14
  BA705_11390 (McA) [BFW08546.1]
  BA705_12370 (MshB) [BFW08644.1]
CBM2
  BA705_27280 [BFW10135.1]
CBM48+GH13
  BA705_14320 (GlgB) [BFW08839.1]
  BA705_37110 (Glgx_2) [BFW11118.1]
  BA705_21910 (Glgx_1) [BFW09598.1]
  BA705_21890 (TreZ) [BFW09596.1]